Organism: Neolewinella aquimaris. Proteins placed by automatic annotation (unreviewed entries).

Sub-pathway: D-glycero-alpha-D-manno-heptose 7-phosphate and D-glycero-beta-D-manno-heptose 7-phosphate from sedoheptulose 7-phosphate
Step 1 of 1: D-sedoheptulose-7-phosphate isomerase (EC 5.3.1.28). Genes: gmhA (GGR28_001933, A0A840E5S6)
  2 D-sedoheptulose 7-phosphate = D-glycero-alpha-D-manno-heptose 7-phosphate + D-glycero-beta-D-manno-heptose 7-phosphate [RHEA:27489]

Pathway: D-glycero-D-manno-heptose 7-phosphate biosynthesis (carbohydrate biosynthesis) in Neolewinella aquimaris.
